Organism: Pararobbsia alpina. Proteins placed by automatic annotation (unreviewed entries).

Sub-pathway: 2-hydroxy-3-oxobutyl phosphate from D-ribulose 5-phosphate
Step 1 of 1: 3,4-dihydroxy-2-butanone-4-phosphate synthase (EC 4.1.99.12). Genes: ribBA_1 (LMG28138_01323, A0A6S7B0S9)
  D-ribulose 5-phosphate = (2S)-2-hydroxy-3-oxobutyl phosphate + formate + H(+) [RHEA:18457]

Sub-pathway: 5-amino-6-(D-ribitylamino)uracil from GTP
Step 1 of 4: GTP cyclohydrolase II (EC 3.5.4.25). Genes: ribBA_2 (LMG28138_02959, A0A6S7BJ37)
  GTP + 4 H2O = 2,5-diamino-6-hydroxy-4-(5-phosphoribosylamino)-pyrimidine + formate + 2 phosphate + 3 H(+) [RHEA:23704]
Step 2 of 4: diaminohydroxyphosphoribosylaminopyrimidine deaminase (EC 3.5.4.26); 5-amino-6-(5-phosphoribosylamino)uracil reductase (EC 1.1.1.193). Genes: ribD (LMG28138_01313, A0A6S7B0S2)
  2,5-diamino-6-hydroxy-4-(5-phosphoribosylamino)-pyrimidine + H2O + H(+) = 5-amino-6-(5-phospho-D-ribosylamino)uracil + NH4(+) [RHEA:21868]
  5-amino-6-(5-phospho-D-ribitylamino)uracil + NADP(+) = 5-amino-6-(5-phospho-D-ribosylamino)uracil + NADPH + H(+) [RHEA:17845]

Sub-pathway: riboflavin from 2-hydroxy-3-oxobutyl phosphate and 5-amino-6-(D-ribitylamino)uracil
Step 1 of 2: 6,7-dimethyl-8-ribityllumazine synthase (EC 2.5.1.78). Genes: ribH (LMG28138_01324, A0A6S7AZ44), ribH2 (LMG28138_01993, A0A6S7B2S9)
  (2S)-2-hydroxy-3-oxobutyl phosphate + 5-amino-6-(D-ribitylamino)uracil = 6,7-dimethyl-8-(1-D-ribityl)lumazine + phosphate + 2 H2O + H(+) [RHEA:26152]

Pathway: riboflavin biosynthesis (cofactor biosynthesis) in Pararobbsia alpina.
